Organism: Salix purpurea
Source: PlantRegMap
Method: promoter scan with the factor's binding motif, no further support

Genes with the motif in their promoter (409):
SapurV1A.2187s0040, SapurV1A.0038s0150, SapurV1A.0456s0150, SapurV1A.2865s0010, SapurV1A.0557s0130, SapurV1A.4115s0010, SapurV1A.2474s0020, SapurV1A.0037s0700, SapurV1A.0923s0030, SapurV1A.0765s0060, SapurV1A.0132s0230, SapurV1A.0066s0110, SapurV1A.0621s0110, SapurV1A.0888s0130, SapurV1A.0501s0100, SapurV1A.1580s0020, SapurV1A.0070s0100, SapurV1A.1809s0070, SapurV1A.0209s0250, SapurV1A.0924s0160, SapurV1A.0016s0920, SapurV1A.0112s0160, SapurV1A.0262s0140, SapurV1A.0122s0270, SapurV1A.0486s0080,
SapurV1A.0435s0050, SapurV1A.1004s0030, SapurV1A.0711s0080, SapurV1A.0045s0370, SapurV1A.2699s0020, SapurV1A.0610s0090, SapurV1A.0390s0280, SapurV1A.0285s0170, SapurV1A.1384s0020, SapurV1A.0077s0400, SapurV1A.0388s0230, SapurV1A.0001s1810, SapurV1A.0251s0150, SapurV1A.0209s0080, SapurV1A.0129s0390, SapurV1A.0720s0070, SapurV1A.0124s0290, SapurV1A.0003s0220, SapurV1A.0016s0710, SapurV1A.0229s0320, SapurV1A.0010s0220, SapurV1A.0073s0340, SapurV1A.0169s0150, SapurV1A.0039s0340, SapurV1A.0205s0200,
SapurV1A.0710s0030, SapurV1A.0498s0220, SapurV1A.0784s0070, SapurV1A.0629s0120, SapurV1A.0548s0040, SapurV1A.0716s0010, SapurV1A.0977s0110, SapurV1A.0032s0540, SapurV1A.0004s1090, SapurV1A.0105s0220, SapurV1A.0378s0260, SapurV1A.0961s0120, SapurV1A.0013s1030, SapurV1A.1236s0020, SapurV1A.0152s0530, SapurV1A.1240s0060, SapurV1A.0038s0390, SapurV1A.0492s0060, SapurV1A.0010s1200, SapurV1A.0267s0140, SapurV1A.0371s0230, SapurV1A.0601s0240, SapurV1A.0115s0220, SapurV1A.1546s0030, SapurV1A.0248s0240,
SapurV1A.1300s0050, SapurV1A.0093s0300, SapurV1A.0227s0230, SapurV1A.3168s0010, SapurV1A.0420s0260, SapurV1A.0203s0230, SapurV1A.0282s0020, SapurV1A.0909s0120, SapurV1A.0005s1270, SapurV1A.0588s0040, SapurV1A.1351s0010, SapurV1A.3469s0040, SapurV1A.0269s0300, SapurV1A.0775s0140, SapurV1A.0128s0440, SapurV1A.1144s0030, SapurV1A.0758s0130, SapurV1A.0519s0090, SapurV1A.1070s0150, SapurV1A.1129s0020, SapurV1A.1494s0060, SapurV1A.0439s0270, SapurV1A.0086s0070, SapurV1A.0371s0470, SapurV1A.0871s0020,
SapurV1A.0069s0380, SapurV1A.0158s0420, SapurV1A.0139s0030, SapurV1A.1413s0010, SapurV1A.1370s0050, SapurV1A.0559s0080, SapurV1A.0842s0050, SapurV1A.0550s0130, SapurV1A.0270s0140, SapurV1A.0404s0080, SapurV1A.0228s0080, SapurV1A.0152s0240, SapurV1A.0035s0900, SapurV1A.0027s0540, SapurV1A.0477s0200, SapurV1A.0971s0050, SapurV1A.0765s0040, SapurV1A.0060s0360, SapurV1A.0093s0620, SapurV1A.1388s0020, SapurV1A.1254s0080, SapurV1A.0883s0050, SapurV1A.0539s0230, SapurV1A.1942s0020, SapurV1A.1301s0080,
SapurV1A.0552s0050, SapurV1A.3467s0010, SapurV1A.0371s0340, SapurV1A.4230s0010, SapurV1A.0071s0050, SapurV1A.0168s0190, SapurV1A.2711s0010, SapurV1A.0223s0220, SapurV1A.0829s0150, SapurV1A.1357s0120, SapurV1A.0306s0300, SapurV1A.0222s0340, SapurV1A.0065s0550, SapurV1A.3450s0010, SapurV1A.2354s0010, SapurV1A.1413s0020, SapurV1A.0241s0080, SapurV1A.0043s0710, SapurV1A.0312s0160, SapurV1A.1169s0040, SapurV1A.0123s0260, SapurV1A.0297s0140, SapurV1A.0032s0390, SapurV1A.0422s0010, SapurV1A.0124s0580,
SapurV1A.0005s1080, SapurV1A.2423s0010, SapurV1A.0514s0270, SapurV1A.0072s0410, SapurV1A.0924s0150, SapurV1A.0236s0300, SapurV1A.0352s0250, SapurV1A.0407s0270, SapurV1A.0253s0020, SapurV1A.0001s0790, SapurV1A.0382s0020, SapurV1A.0005s0080, SapurV1A.0230s0160, SapurV1A.0159s0400, SapurV1A.1475s0030, SapurV1A.0716s0110, SapurV1A.0493s0080, SapurV1A.1360s0120, SapurV1A.0299s0350, SapurV1A.0919s0140, SapurV1A.0415s0120, SapurV1A.0378s0190, SapurV1A.0027s0960, SapurV1A.2236s0010, SapurV1A.0011s0640,
SapurV1A.4692s0010, SapurV1A.0617s0110, SapurV1A.0459s0120, SapurV1A.0032s0510, SapurV1A.3151s0020, SapurV1A.0198s0030, SapurV1A.0079s0530, SapurV1A.0609s0160, SapurV1A.0624s0060, SapurV1A.0798s0060, SapurV1A.0041s0050, SapurV1A.0650s0130, SapurV1A.3228s0040, SapurV1A.0326s0430, SapurV1A.0237s0520, SapurV1A.0614s0200, SapurV1A.1034s0020, SapurV1A.0754s0050, SapurV1A.0251s0070, SapurV1A.0640s0220, SapurV1A.0403s0280, SapurV1A.0490s0250, SapurV1A.0004s0290, SapurV1A.0010s0530, SapurV1A.0283s0100,
SapurV1A.0002s0030, SapurV1A.1967s0010, SapurV1A.0115s0050, SapurV1A.0554s0020, SapurV1A.0006s1040, SapurV1A.0006s0490, SapurV1A.1356s0100, SapurV1A.0128s0290, SapurV1A.0135s0140, SapurV1A.0674s0010, SapurV1A.0001s2350, SapurV1A.0022s0040, SapurV1A.0432s0230, SapurV1A.0829s0160, SapurV1A.0081s0570, SapurV1A.0594s0040, SapurV1A.0796s0110, SapurV1A.0096s0120, SapurV1A.0188s0470, SapurV1A.0195s0250, SapurV1A.0505s0020, SapurV1A.1087s0080, SapurV1A.0820s0060, SapurV1A.0298s0150, SapurV1A.1554s0010,
SapurV1A.0486s0250, SapurV1A.0020s0040, SapurV1A.0028s0710, SapurV1A.0518s0110, SapurV1A.0463s0050, SapurV1A.0057s0670, SapurV1A.3579s0010, SapurV1A.0359s0120, SapurV1A.0452s0200, SapurV1A.2984s0030, SapurV1A.0213s0380, SapurV1A.3056s0010, SapurV1A.1633s0020, SapurV1A.0170s0110, SapurV1A.0480s0020, SapurV1A.0929s0030, SapurV1A.0710s0190, SapurV1A.0785s0030, SapurV1A.0762s0080, SapurV1A.0065s0200, SapurV1A.1755s0020, SapurV1A.0654s0100, SapurV1A.3635s0010, SapurV1A.1126s0060, SapurV1A.1150s0130,
SapurV1A.0592s0160, SapurV1A.0013s0500, SapurV1A.0161s0070, SapurV1A.0036s0610, SapurV1A.1168s0080, SapurV1A.2482s0030, SapurV1A.0896s0120, SapurV1A.0507s0160, SapurV1A.0418s0120, SapurV1A.0870s0220, SapurV1A.0032s0260, SapurV1A.0051s0270, SapurV1A.0158s0250, SapurV1A.0477s0230, SapurV1A.0012s1030, SapurV1A.1555s0040, SapurV1A.4605s0010, SapurV1A.0333s0180, SapurV1A.0078s0130, SapurV1A.1001s0050, SapurV1A.0971s0060, SapurV1A.0049s0240, SapurV1A.0542s0080, SapurV1A.0504s0180, SapurV1A.0089s0170,
SapurV1A.0177s0260, SapurV1A.0709s0140, SapurV1A.0289s0240, SapurV1A.0062s0130, SapurV1A.0002s0520, SapurV1A.0326s0450, SapurV1A.1034s0090, SapurV1A.1575s0020, SapurV1A.0095s0260, SapurV1A.4217s0010, SapurV1A.0662s0040, SapurV1A.0130s0290, SapurV1A.1326s0060, SapurV1A.3150s0010, SapurV1A.0380s0060, SapurV1A.0119s0160, SapurV1A.5752s0010, SapurV1A.0162s0150, SapurV1A.0218s0420, SapurV1A.1686s0100, SapurV1A.0291s0120, SapurV1A.0010s0050, SapurV1A.2095s0010, SapurV1A.0098s0330, SapurV1A.0697s0130,
SapurV1A.0339s0190, SapurV1A.0277s0240, SapurV1A.0062s0250, SapurV1A.0089s0520, SapurV1A.2604s0010, SapurV1A.0276s0240, SapurV1A.0295s0150, SapurV1A.0330s0180, SapurV1A.0281s0370, SapurV1A.0210s0060, SapurV1A.0327s0280, SapurV1A.0058s0220, SapurV1A.0739s0030, SapurV1A.0588s0160, SapurV1A.0314s0320, SapurV1A.0119s0170, SapurV1A.2735s0030, SapurV1A.0197s0250, SapurV1A.0067s0360, SapurV1A.4083s0020, SapurV1A.1157s0010, SapurV1A.0122s0280, SapurV1A.1162s0050, SapurV1A.0182s0110, SapurV1A.1345s0040,
SapurV1A.1285s0070, SapurV1A.0340s0100, SapurV1A.0458s0020, SapurV1A.0079s0510, SapurV1A.0001s0470, SapurV1A.0070s0850, SapurV1A.0202s0090, SapurV1A.1060s0050, SapurV1A.0069s0460, SapurV1A.0027s0810, SapurV1A.1530s0030, SapurV1A.1156s0010, SapurV1A.0071s0320, SapurV1A.0202s0030, SapurV1A.0817s0060, SapurV1A.3319s0010, SapurV1A.0429s0260, SapurV1A.0034s0040, SapurV1A.1043s0110, SapurV1A.0737s0010, SapurV1A.0029s0540, SapurV1A.0233s0420, SapurV1A.1665s0020, SapurV1A.0033s0030, SapurV1A.0050s0440,
SapurV1A.0424s0180, SapurV1A.0109s0210, SapurV1A.0027s0650, SapurV1A.0505s0150, SapurV1A.0825s0020, SapurV1A.0121s0050, SapurV1A.0064s0270, SapurV1A.0023s0920, SapurV1A.2823s0020, SapurV1A.0084s0550, SapurV1A.1162s0070, SapurV1A.0144s0040, SapurV1A.0086s0290, SapurV1A.0394s0300, SapurV1A.5683s0010, SapurV1A.1348s0020, SapurV1A.1111s0110, SapurV1A.0248s0150, SapurV1A.0021s0480, SapurV1A.0120s0120, SapurV1A.0015s0730, SapurV1A.0298s0230, SapurV1A.0577s0230, SapurV1A.0643s0040, SapurV1A.2674s0020,
SapurV1A.0407s0020, SapurV1A.0213s0170, SapurV1A.0052s0550, SapurV1A.0335s0050, SapurV1A.0429s0040, SapurV1A.0388s0180, SapurV1A.2664s0030, SapurV1A.1852s0020, SapurV1A.0001s2130, SapurV1A.0452s0190, SapurV1A.1342s0080, SapurV1A.0869s0080, SapurV1A.0966s0050, SapurV1A.0052s0100, SapurV1A.0200s0390, SapurV1A.3962s0020, SapurV1A.0419s0280, SapurV1A.0556s0060, SapurV1A.0456s0190, SapurV1A.0019s0710, SapurV1A.0002s0470, SapurV1A.0012s0240, SapurV1A.0557s0120, SapurV1A.0519s0100, SapurV1A.1287s0040,
SapurV1A.0768s0180, SapurV1A.0573s0130, SapurV1A.0071s0150, SapurV1A.1856s0050, SapurV1A.3406s0020, SapurV1A.0295s0090, SapurV1A.1082s0010, SapurV1A.0278s0230, SapurV1A.0024s0050

Regulon: SapurV1A.0066s0010 targets
